Arachidonic acid metabolism - Pyricularia pennisetigena
KEGG pathway ppei00590
Organism: Pyricularia pennisetigena (Eukaryotes > Fungi > Ascomycetes > Sordariomycetes)
Genes are placed on KEGG's reference pathway by orthology. The organism may not use every step.
Class: Metabolism > Lipid metabolism

[Reactions]
  Phosphatidylcholine <=> Arachidonate. Phosphatidylcholine + H2O <=> 1-Acyl-sn-glycero-3-phosphocholine + Arachidonate (R01317, EC 3.1.1.4). Catalysed by TAG lipase / steryl ester hydrolase / phospholipase A2 / LPA acyltransferase: PpBr36_02759; cytosolic phospholipase A2: PpBr36_01039.
  Leukotriene A4 => Leukotriene B4. Leukotriene A4 + H2O <=> Leukotriene B4 (R03057, EC 3.3.2.6). Catalysed by leukotriene-A4 hydrolase: PpBr36_03175.
